L-histidine biosynthesis in Flavobacterium aquaticum

Class: Amino-acid biosynthesis. Proteins placed by automatic annotation (unreviewed entries).

Sub-pathway: L-histidine from 5-phospho-alpha-D-ribose 1-diphosphate
Step 1 of 9: ATP phosphoribosyltransferase (EC 2.4.2.17). Genes: hisG (B0I03_101530, A0A327YXS9)
  1-(5-phospho-beta-D-ribosyl)-ATP + diphosphate = 5-phospho-alpha-D-ribose 1-diphosphate + ATP [RHEA:18473]
Step 3 of 9: phosphoribosyl-AMP cyclohydrolase (EC 3.5.4.19); phosphoribosyl-ATP diphosphatase (EC 3.6.1.31). Genes: hisI (B0I03_101522, A0A327YVT6)
  1-(5-phospho-beta-D-ribosyl)-5'-AMP + H2O = 1-(5-phospho-beta-D-ribosyl)-5-[(5-phospho-beta-D-ribosylamino)methylideneamino]imidazole-4-carboxamide [RHEA:20049]
  1-(5-phospho-beta-D-ribosyl)-ATP + H2O = 1-(5-phospho-beta-D-ribosyl)-5'-AMP + diphosphate + H(+) [RHEA:22828]
Step 4 of 9: 1-(5-phosphoribosyl)-5-[(5-phosphoribosylamino)methylideneamino]imidazole-4-carboxamide isomerase (EC 5.3.1.16). Genes: hisA (B0I03_101525, A0A327YXN0)
  1-(5-phospho-beta-D-ribosyl)-5-[(5-phospho-beta-D-ribosylamino)methylideneamino]imidazole-4-carboxamide = 5-[(5-phospho-1-deoxy-D-ribulos-1-ylimino)methylamino]-1-(5-phospho-beta-D-ribosyl)imidazole-4-carboxamide [RHEA:15469]
Step 5 of 9: imidazole glycerol-phosphate synthase (EC 4.3.2.10). Genes: hisF (B0I03_101524, A0A327YW74)
  5-[(5-phospho-1-deoxy-D-ribulos-1-ylimino)methylamino]-1-(5-phospho-beta-D-ribosyl)imidazole-4-carboxamide + L-glutamine = D-erythro-1-(imidazol-4-yl)glycerol 3-phosphate + 5-amino-1-(5-phospho-beta-D-ribosyl)imidazole-4-carboxamide + L-glutamate + H(+) [RHEA:24793]
Step 5 of 9: imidazole glycerol-phosphate synthase (EC 4.3.2.10); glutaminase (EC 3.5.1.2). Genes: hisH (B0I03_101526, A0A327YWX4)
  5-[(5-phospho-1-deoxy-D-ribulos-1-ylimino)methylamino]-1-(5-phospho-beta-D-ribosyl)imidazole-4-carboxamide + L-glutamine = D-erythro-1-(imidazol-4-yl)glycerol 3-phosphate + 5-amino-1-(5-phospho-beta-D-ribosyl)imidazole-4-carboxamide + L-glutamate + H(+) [RHEA:24793]
  L-glutamine + H2O = L-glutamate + NH4(+) [RHEA:15889]
Step 6 of 9: imidazoleglycerol-phosphate dehydratase (EC 4.2.1.19); histidinol-phosphatase (EC 3.1.3.15). Genes: hisB (B0I03_101527, A0A327YWH7)
  D-erythro-1-(imidazol-4-yl)glycerol 3-phosphate = 3-(imidazol-4-yl)-2-oxopropyl phosphate + H2O [RHEA:11040]
  L-histidinol phosphate + H2O = L-histidinol + phosphate [RHEA:14465]
Step 7 of 9: histidinol-phosphate transaminase (EC 2.6.1.9). Genes: hisC (B0I03_101528, A0A327YVU4)
  L-histidinol phosphate + 2-oxoglutarate = 3-(imidazol-4-yl)-2-oxopropyl phosphate + L-glutamate [RHEA:23744]
Step 9 of 9: histidinol dehydrogenase (EC 1.1.1.23). Genes: hisD (B0I03_101529, A0A327Z089)
  L-histidinol + 2 NAD(+) + H2O = L-histidine + 2 NADH + 3 H(+) [RHEA:20641]
